A KEGG organism pathway
Organism: Streptomyces fradiae (Prokaryotes > Bacteria > Actinomycetota > Streptomyces)
Genes are placed on KEGG's reference pathway by orthology. The organism may not use every step.
Only part of this genome's gene assignments is listed here.

## Reaction sequence 1
1) 3-Phospho-D-glycerate => 3-Phosphonooxypyruvate. 3-Phospho-D-glycerate + NAD+ <=> 3-Phosphonooxypyruvate + NADH + H+ (R01513, EC 1.1.1.95). Catalysed by D-3-phosphoglycerate dehydrogenase / 2-oxoglutarate reductase: CP974_22030.
2) 3-Phosphonooxypyruvate => O-Phospho-L-serine. O-Phospho-L-serine + 2-Oxoglutarate <=> 3-Phosphonooxypyruvate + L-Glutamate (R04173, EC 2.6.1.52). Catalysed by phosphoserine aminotransferase: serC (CP974_12930).
3) O-Phospho-L-serine => L-Serine. O-Phospho-L-serine + H2O <=> L-Serine + Orthophosphate (R00582, EC 3.1.3.3). Catalysed by phosphoserine phosphatase: serB (CP974_05365).

## Reaction sequence 2
1) 5-Amino-6-(1-D-ribitylamino)uracil => 5-Amino-5-(4-hydroxybenzyl)-6-(D-ribitylimino)-5,6-dihydrouracil. 5-Amino-6-(1-D-ribitylamino)uracil + L-Tyrosine + S-Adenosyl-L-methionine <=> 5-Amino-5-(4-hydroxybenzyl)-6-(D-ribitylimino)-5,6-dihydrouracil + Iminoglycine + L-Methionine + 5'-Deoxyadenosine (R12161, EC 2.5.1.147). Catalysed by FO synthase: CP974_12675.
2) 5-Amino-5-(4-hydroxybenzyl)-6-(D-ribitylimino)-5,6-dihydrouracil => 7,8-Didemethyl-8-hydroxy-5-deazariboflavin. 5-Amino-5-(4-hydroxybenzyl)-6-(D-ribitylimino)-5,6-dihydrouracil + S-Adenosyl-L-methionine <=> 7,8-Didemethyl-8-hydroxy-5-deazariboflavin + Ammonia + L-Methionine + 5'-Deoxyadenosine (R12162, EC 4.3.1.32). Catalysed by FO synthase: CP974_12675.
3) New starting compound: (2S)-2-Phospholactate => (2S)-Lactyl-2-diphospho-5'-guanosine. (2S)-2-Phospholactate + GTP <=> (2S)-Lactyl-2-diphospho-5'-guanosine + Diphosphate (R09397, EC 2.7.7.68). Catalysed by 2-phospho-L-lactate/phosphoenolpyruvate guanylyltransferase: cofC (CP974_22240).
4) (2S)-Lactyl-2-diphospho-5'-guanosine + 7,8-Didemethyl-8-hydroxy-5-deazariboflavin => Coenzyme F420-0. 7,8-Didemethyl-8-hydroxy-5-deazariboflavin + (2S)-Lactyl-2-diphospho-5'-guanosine <=> Coenzyme F420-0 + GMP (R09398, EC 2.7.8.28). Catalysed by LPPG:FO 2-phospho-L-lactate transferase: CP974_11280.
5) Coenzyme F420-0 => Coenzyme F420-1. Coenzyme F420-0 + GTP + L-Glutamate <=> Coenzyme F420-1 + GDP + Orthophosphate (R09399, EC 6.3.2.31). Catalysed by dehydro coenzyme F420 reductase / coenzyme F420-0:L-glutamate ligase / coenzyme F420-1:gamma-L-glutamate ligase: CP974_11285.
6) Coenzyme F420-1 => Coenzyme F420. Coenzyme F420-1 + GTP + L-Glutamate <=> Coenzyme F420 + GDP + Orthophosphate (R09400, EC 6.3.2.34). Catalysed by dehydro coenzyme F420 reductase / coenzyme F420-0:L-glutamate ligase / coenzyme F420-1:gamma-L-glutamate ligase: CP974_11285.

## Reaction sequence 3 (genes listed for only part of it)
1) D-Ribulose 5-phosphate + Formaldehyde => D-arabino-Hex-3-ulose 6-phosphate. Reaction R05338.
2) D-arabino-Hex-3-ulose 6-phosphate => D-Fructose 6-phosphate. Reaction R05339.
3) D-Fructose 6-phosphate => D-Fructose 1,6-bisphosphate. ATP + D-Fructose 6-phosphate <=> ADP + D-Fructose 1,6-bisphosphate (R00756, EC 2.7.1.11). Catalysed by ATP-dependent phosphofructokinase / diphosphate-dependent phosphofructokinase: CP974_02655, CP974_21680.
4) D-Fructose 1,6-bisphosphate <=> D-Glyceraldehyde 3-phosphate. D-Fructose 1,6-bisphosphate <=> Glycerone phosphate + D-Glyceraldehyde 3-phosphate (R01068, EC 4.1.2.13). Catalysed by fructose-bisphosphate aldolase, class II: CP974_13415, CP974_16025.

## Further reactions
- Glycine => L-Serine. 5,10-Methylenetetrahydrofolate + Glycine + H2O <=> Tetrahydrofolate + L-Serine (R00945, EC 2.1.2.1). Catalysed by glycine hydroxymethyltransferase: CP974_19045, CP974_21400, CP974_21840.
- 2-Phospho-D-glycerate <=> Phosphoenolpyruvate. 2-Phospho-D-glycerate <=> Phosphoenolpyruvate + H2O (R00658, EC 4.2.1.11). Catalysed by enolase 1/2/3: CP974_11680.
- Phosphoenolpyruvate => Oxaloacetate. Orthophosphate + Oxaloacetate <=> H2O + Phosphoenolpyruvate + CO2 (R00345, EC 4.1.1.31). Catalysed by phosphoenolpyruvate carboxylase: CP974_11880.
- Oxaloacetate => (S)-Malate. (S)-Malate + NAD+ <=> Oxaloacetate + NADH + H+ (R00342, EC 1.1.1.37). Catalysed by malate dehydrogenase: CP974_18985.
- Acetate <=> Acetyl phosphate. ATP + Acetate <=> ADP + Acetyl phosphate (R00315, EC 2.7.2.1). Catalysed by acetate kinase: CP974_21665.
- Acetyl phosphate <=> Acetyl-CoA. Acetyl-CoA + Orthophosphate <=> CoA + Acetyl phosphate (R00230, EC 2.3.1.8). Catalysed by phosphate acetyltransferase: CP974_21670.
- Acetate <=> Acetyl-CoA. ATP + Acetate + CoA <=> AMP + Diphosphate + Acetyl-CoA (R00235, EC 6.2.1.1). Catalysed by acetyl-CoA synthetase: acs (CP974_16410), CP974_25820.
- (2R)-3-Sulfolactate => 3-Sulfopyruvate. (2R)-3-Sulfolactate + NAD+ <=> 3-Sulfopyruvate + NADH + H+ (R07136, EC 1.1.1.37). Catalysed by malate dehydrogenase: CP974_18985.
- D-Fructose 1,6-bisphosphate => D-Fructose 6-phosphate. D-Fructose 1,6-bisphosphate + H2O <=> D-Fructose 6-phosphate + Orthophosphate (R00762, EC 3.1.3.11). Catalysed by fructose-1,6-bisphosphatase II: glpX (CP974_20015).
- L-Serine => 5,10-Methylenetetrahydromethanopterin. L-Serine + 5,6,7,8-Tetrahydromethanopterin <=> 5,10-Methylenetetrahydromethanopterin + Glycine + H2O (R09099, EC 2.1.2.1). Catalysed by glycine hydroxymethyltransferase: CP974_19045, CP974_21400, CP974_21840.
- 2-Phospho-D-glycerate <=> 3-Phospho-D-glycerate (R01518, EC 5.4.2.11). Catalysed by 2,3-bisphosphoglycerate-dependent phosphoglycerate mutase: CP974_13610.
- Phosphoenolpyruvate => Enolpyruvoyl-2-diphospho-5'-guanosine. Phosphoenolpyruvate + GTP <=> Enolpyruvoyl-2-diphospho-5'-guanosine + Diphosphate (R12646, EC 2.7.7.105). Catalysed by 2-phospho-L-lactate/phosphoenolpyruvate guanylyltransferase: cofC.
- Enolpyruvoyl-2-diphospho-5'-guanosine + 7,8-Didemethyl-8-hydroxy-5-deazariboflavin => Dehydro coenzyme F420-0. Enolpyruvoyl-2-diphospho-5'-guanosine + 7,8-Didemethyl-8-hydroxy-5-deazariboflavin <=> GMP + Dehydro coenzyme F420-0 (R12648, EC 2.7.8.28). Catalysed by LPPG:FO 2-phospho-L-lactate transferase: CP974_11280.
- Dehydro coenzyme F420-0 => Coenzyme F420-0. Coenzyme F420-0 + FMN <=> Dehydro coenzyme F420-0 + Reduced FMN (R12720, EC 1.3.8.17). Catalysed by dehydro coenzyme F420 reductase / coenzyme F420-0:L-glutamate ligase / coenzyme F420-1:gamma-L-glutamate ligase: CP974_11285.
- Formate => CO2. Formate + NAD+ <=> H+ + CO2 + NADH (R00519, EC 1.17.1.9). Catalysed by formate dehydrogenase major subunit: CP974_27540.
- S-(Hydroxymethyl)glutathione => S-Formylglutathione. S-(Hydroxymethyl)glutathione + NAD+ <=> S-Formylglutathione + NADH + H+ (R06983, EC 1.1.1.284). Catalysed by S-(hydroxymethyl)glutathione dehydrogenase / alcohol dehydrogenase: CP974_04930.

Name of this pathway: Methane metabolism - Streptomyces fradiae
KEGG pathway sfb00680
Class: Metabolism > Energy metabolism

## Modules complete in this genome
- Serine biosynthesis, glycerate-3P => serine (M00020)
